Organism: Fragaria vesca
Source: MapMan bin assignment (PLAZA 5.0)

Genes assigned to this bin (1):
- FvH4_3g18220

MapMan bin: Protein modification > glycosylation > N-linked glycosylation > dolichol-phosphate-linked oligosaccharide precursor assembly > alpha-1,3/1,6-mannosyltransferase (ALG2)
Identifier: 18.1.1.4.4
Parent bin: Protein modification > glycosylation > N-linked glycosylation > dolichol-phosphate-linked oligosaccharide precursor assembly
